Cobalamin transport and metabolism - Chelatococcus daeguensis
KEGG pathway cdq04980
Organism: Chelatococcus daeguensis (Prokaryotes > Bacteria > Alphaproteobacteria > Chelatococcus)
Projected from a reference pathway through KEGG orthologs, so not all of it need apply to this organism.
Class: Organismal Systems > Digestive system

## Interactions and regulation (reference wiring, genes placed by orthology)
* Key: -> activation, -| inhibition, => induced expression, =| repressed expression, --- binding, -+- dissociation, ..> indirect effect, -/- lost interaction, ... state change.
* BOQ54_04315 [MMAB] -> Cob(II)alamin (binding/association)
* Cobamide coenzyme -> BOQ54_08605 [MUT]/BOQ54_08610 [MUT]
* Cobamide coenzyme --- BOQ54_08570 [MMAA]
* BOQ54_08570 [MMAA] --- BOQ54_08605 [MUT]/BOQ54_08610 [MUT]

## Genes
* BOQ54_04315: ATP:cob(I)alamin adenosyltransferase [K00798; EC 2.5.1.17]
* BOQ54_08570: ATPase/protein kinase [K07588; EC 3.6.5.-]
* BOQ54_08605: methylmalonyl-CoA mutase [K01847; EC 5.4.99.2]
* BOQ54_08610: methylmalonyl-CoA mutase [K01847; EC 5.4.99.2]
* BOQ54_12745: methionine synthase [K00548; EC 2.1.1.13]
